MapMan bin: Cytoskeleton organisation > microtubular network > microtubule dynamics > cortical microtubule organisation
Species: Solanum tuberosum
Database: MapMan bin assignment (Mercator4 v7, UniTato)
Identifier: 20.1.5.3
Parent bin: Cytoskeleton organisation > microtubular network > microtubule dynamics
Child terms with annotated genes: Cytoskeleton organisation > microtubular network > microtubule dynamics > cortical microtubule organisation > regulatory protein *(CORD1/2/++) (8); Cytoskeleton organisation > microtubular network > microtubule dynamics > cortical microtubule organisation > regulatory protein *(IPGA) (1); 20 > 1 > 5 > 3 > 3 (9); Cytoskeleton organisation > microtubular network > microtubule dynamics > cortical microtubule organisation > regulatory protein *(QWRF1/2) (2)

Cytoskeleton organisation > microtubular network > microtubule dynamics > cortical microtubule organisation > regulatory protein *(CORD1/2/++) (8):
Soltu.DM.01G028680 Soltu.DM.01G046510 Soltu.DM.03G036860 Soltu.DM.05G008430 Soltu.DM.06G028440 Soltu.DM.10G013720 Soltu.DM.12G008920 Soltu.DM.12G024880

Cytoskeleton organisation > microtubular network > microtubule dynamics > cortical microtubule organisation > regulatory protein *(IPGA) (1):
- Soltu.DM.02G016360

20 > 1 > 5 > 3 > 3 (9):
- Soltu.DM.01G006390
- Soltu.DM.01G036660
- Soltu.DM.03G009310
- Soltu.DM.09G020170
- Soltu.DM.10G027030
- Soltu.DM.11G018040
- Soltu.DM.11G018090
- Soltu.DM.11G024820
- Soltu.DM.11G024940

Cytoskeleton organisation > microtubular network > microtubule dynamics > cortical microtubule organisation > regulatory protein *(QWRF1/2) (2):
Soltu.DM.01G046590, Soltu.DM.04G032800
